Pathway: Peptidoglycan biosynthesis - Leeuwenhoekiella palythoae
KEGG pathway lpal00550
Organism: Leeuwenhoekiella palythoae (Prokaryotes > Bacteria > Bacteroidota > Leeuwenhoekiella)
Projected from a reference pathway through KEGG orthologs, so not all of it need apply to this organism.
Only part of this genome's gene assignments is listed here.
Class: Metabolism > Glycan biosynthesis and metabolism

Reactions
UDP-N-acetyl-alpha-D-glucosamine => UDP-N-acetyl-3-(1-carboxyvinyl)-D-glucosamine. Phosphoenolpyruvate + UDP-N-acetyl-alpha-D-glucosamine <=> UDP-N-acetyl-3-(1-carboxyvinyl)-D-glucosamine + Orthophosphate (R00660, EC 2.5.1.7). Catalysed by UDP-N-acetylglucosamine 1-carboxyvinyltransferase: murA (LDL79_01380).
UDP-N-acetyl-3-(1-carboxyvinyl)-D-glucosamine => UDP-N-acetylmuramate. UDP-N-acetylmuramate + NAD+ <=> UDP-N-acetyl-3-(1-carboxyvinyl)-D-glucosamine + NADH + H+ (R03191, EC 1.3.1.98). Catalysed by UDP-N-acetylmuramate dehydrogenase: murB (LDL79_04345).
UDP-N-acetylmuramate => UDP-N-acetylmuramoyl-L-alanine. ATP + UDP-N-acetylmuramate + L-Alanine <=> ADP + Orthophosphate + UDP-N-acetylmuramoyl-L-alanine (R03193, EC 6.3.2.8). Catalysed by UDP-N-acetylmuramate--alanine ligase: murC (LDL79_04695).
UDP-N-acetylmuramoyl-L-alanine => UDP-N-acetylmuramoyl-L-alanyl-D-glutamate. ATP + UDP-N-acetylmuramoyl-L-alanine + D-Glutamate <=> ADP + Orthophosphate + UDP-N-acetylmuramoyl-L-alanyl-D-glutamate (R02783, EC 6.3.2.9). Catalysed by UDP-N-acetylmuramoylalanine--D-glutamate ligase: murD (LDL79_04710).
UDP-N-acetylmuramoyl-L-alanyl-gamma-D-glutamyl-L-lysine + D-Alanyl-D-alanine => UDPMurNAc(oyl-L-Ala-D-gamma-Glu-L-Lys-D-Ala-D-Ala). ATP + UDP-N-acetylmuramoyl-L-alanyl-gamma-D-glutamyl-L-lysine + D-Alanyl-D-alanine <=> ADP + Orthophosphate + UDPMurNAc(oyl-L-Ala-D-gamma-Glu-L-Lys-D-Ala-D-Ala) (R04573, EC 6.3.2.10). Catalysed by UDP-N-acetylmuramoyl-tripeptide--D-alanyl-D-alanine ligase: murF (LDL79_11090).
UDPMurNAc(oyl-L-Ala-D-gamma-Glu-L-Lys-D-Ala-D-Ala) + di-trans,poly-cis-Undecaprenyl phosphate => MurAc(oyl-L-Ala-D-gamma-Glu-L-Lys-D-Ala-D-Ala)-diphospho-undecaprenol. UDPMurNAc(oyl-L-Ala-D-gamma-Glu-L-Lys-D-Ala-D-Ala) + di-trans,poly-cis-Undecaprenyl phosphate <=> UMP + MurAc(oyl-L-Ala-D-gamma-Glu-L-Lys-D-Ala-D-Ala)-diphospho-undecaprenol (R05629, EC 2.7.8.13). Catalysed by phospho-N-acetylmuramoyl-pentapeptide-transferase: mraY (LDL79_04715).
MurAc(oyl-L-Ala-D-gamma-Glu-L-Lys-D-Ala-D-Ala)-diphospho-undecaprenol => Undecaprenyl-diphospho-N-acetylmuramoyl-(N-acetylglucosamine)-L-alanyl-gamma-D-glutamyl-L-lysyl-D-alanyl-D-alanine. MurAc(oyl-L-Ala-D-gamma-Glu-L-Lys-D-Ala-D-Ala)-diphospho-undecaprenol + UDP-N-acetyl-alpha-D-glucosamine <=> Undecaprenyl-diphospho-N-acetylmuramoyl-(N-acetylglucosamine)-L-alanyl-gamma-D-glutamyl-L-lysyl-D-alanyl-D-alanine + UDP (R05662, EC 2.4.1.227). Catalysed by UDP-N-acetylglucosamine--N-acetylmuramyl-(pentapeptide) pyrophosphoryl-undecaprenol N-acetylglucosamine transferase: murG (LDL79_04700).
UDP-N-acetylmuramoyl-L-alanyl-D-glutamate => UDP-N-acetylmuramoyl-L-alanyl-gamma-D-glutamyl-meso-2,6-diaminopimelate. ATP + UDP-N-acetylmuramoyl-L-alanyl-D-glutamate + meso-2,6-Diaminoheptanedioate <=> ADP + Orthophosphate + UDP-N-acetylmuramoyl-L-alanyl-gamma-D-glutamyl-meso-2,6-diaminopimelate (R02788, EC 6.3.2.13). Catalysed by UDP-N-acetylmuramoyl-L-alanyl-D-glutamate--2,6-diaminopimelate ligase: LDL79_04720.
UDP-N-acetylmuramoyl-L-alanyl-gamma-D-glutamyl-meso-2,6-diaminopimelate + D-Alanyl-D-alanine => UDP-N-acetylmuramoyl-L-alanyl-D-glutamyl-6-carboxy-L-lysyl-D-alanyl-D-alanine. ATP + UDP-N-acetylmuramoyl-L-alanyl-gamma-D-glutamyl-meso-2,6-diaminopimelate + D-Alanyl-D-alanine <=> ADP + Orthophosphate + UDP-N-acetylmuramoyl-L-alanyl-D-glutamyl-6-carboxy-L-lysyl-D-alanyl-D-alanine (R04617, EC 6.3.2.10). Catalysed by UDP-N-acetylmuramoyl-tripeptide--D-alanyl-D-alanine ligase: murF.
UDP-N-acetylmuramoyl-L-alanyl-D-glutamyl-6-carboxy-L-lysyl-D-alanyl-D-alanine + di-trans,poly-cis-Undecaprenyl phosphate => Undecaprenyl-diphospho-N-acetylmuramoyl-L-alanyl-D-glutamyl-meso-2,6-diaminopimeloyl-D-alanyl-D-alanine. UDP-N-acetylmuramoyl-L-alanyl-D-glutamyl-6-carboxy-L-lysyl-D-alanyl-D-alanine + di-trans,poly-cis-Undecaprenyl phosphate <=> UMP + Undecaprenyl-diphospho-N-acetylmuramoyl-L-alanyl-D-glutamyl-meso-2,6-diaminopimeloyl-D-alanyl-D-alanine (R05630, EC 2.7.8.13). Catalysed by phospho-N-acetylmuramoyl-pentapeptide-transferase: mraY.
Undecaprenyl-diphospho-N-acetylmuramoyl-L-alanyl-D-glutamyl-meso-2,6-diaminopimeloyl-D-alanyl-D-alanine => Undecaprenyl-diphospho-N-acetylmuramoyl-(N-acetylglucosamine)-L-alanyl-D-glutamyl-meso-2,6-diaminopimeloyl-D-alanyl-D-alanine. Undecaprenyl-diphospho-N-acetylmuramoyl-L-alanyl-D-glutamyl-meso-2,6-diaminopimeloyl-D-alanyl-D-alanine + UDP-N-acetyl-alpha-D-glucosamine <=> Undecaprenyl-diphospho-N-acetylmuramoyl-(N-acetylglucosamine)-L-alanyl-D-glutamyl-meso-2,6-diaminopimeloyl-D-alanyl-D-alanine + UDP (R05032, EC 2.4.1.227). Catalysed by UDP-N-acetylglucosamine--N-acetylmuramyl-(pentapeptide) pyrophosphoryl-undecaprenol N-acetylglucosamine transferase: murG.
UDP-N-acetyl-3-(1-carboxyvinyl)-D-glucosamine => UDP-N-acetylmuramate. UDP-N-acetylmuramate + NADP+ <=> UDP-N-acetyl-3-(1-carboxyvinyl)-D-glucosamine + NADPH + H+ (R03192, EC 1.3.1.98). Catalysed by UDP-N-acetylmuramate dehydrogenase: murB.
D-Alanine <=> D-Alanyl-D-alanine. ATP + 2 D-Alanine <=> ADP + Orthophosphate + D-Alanyl-D-alanine (R01150, EC 6.3.2.4). Catalysed by D-alanine-D-alanine ligase: LDL79_02955.
trans,trans-Farnesyl diphosphate => di-trans,poly-cis-Undecaprenyl diphosphate. trans,trans-Farnesyl diphosphate + 8 Isopentenyl diphosphate <=> di-trans,poly-cis-Undecaprenyl diphosphate + 8 Diphosphate (R06447, EC 2.5.1.31). Catalysed by undecaprenyl diphosphate synthase: LDL79_05155.
di-trans,poly-cis-Undecaprenyl diphosphate => di-trans,poly-cis-Undecaprenyl phosphate. di-trans,poly-cis-Undecaprenyl diphosphate + H2O <=> di-trans,poly-cis-Undecaprenyl phosphate + Orthophosphate (R05627, EC 3.6.1.27). Catalysed by undecaprenyl-diphosphatase: uppP (LDL79_08340); undecaprenyl-diphosphatase: LDL79_13365.

Other genes on the map
LDL79_04725: transpeptidase family protein [K03587; EC 3.4.16.4]
LDL79_04705: FtsW\/RodA\/SpoVE family cell cycle protein [K03588; EC 2.4.99.28]
LDL79_06805: transglycosylase domain-containing protein [K05366; EC 2.4.99.28, 3.4.16.4]
LDL79_16810: transglycosylase domain-containing protein [K05366; EC 2.4.99.28, 3.4.16.4]
pbpC (LDL79_07550): penicillin-binding protein 1C [K05367; EC 2.4.99.28]
mrdA (LDL79_10740): penicillin-binding protein 2 [K05515; EC 3.4.16.4]
rodA (LDL79_10735): rod shape-determining protein RodA [K05837; EC 2.4.99.28]
